One subsystem of Path2Models BMID000000141759, a genome-scale metabolic model of Dictyostelium discoideum AX4: 29 reactions and 37 genes.
The model assigns no subsystems; reactions are grouped by the KEGG pathway of their KEGG reaction, so a group may be only a fragment of its pathway. Arrows are two-way because the pipeline did not curate directions.

reaction | equation | compartment | EC | gene rule | PMID
Succinate:ubiquinone oxidoreductase | succinate(2-) + Ubiquinone ⇌ Ubiquinol + fumarate(2-) | intracellular | 1.3.5.1 | sdhB or sdhC or sdhD or sdhA | -
(S)-malate hydro-lyase (fumarate-forming) | H2O + fumarate(2-) ⇌ (S)-malate | intracellular | 4.2.1.2 | fumH | -
(S)-malate:NAD+ oxidoreductase | H(+) + NADH(2-) + oxaloacetate ⇌ NAD(+) + (S)-malate | intracellular | 1.1.1.299, 1.1.1.37, 1.1.1.38 | mdhC or mdhA or mdhB | -
(S)-Malate:NADP+ oxidoreductase(oxaloacetate-decarboxylating) | CO(2) + pyruvate + NADPH ⇌ NADP(+) + (S)-malate | intracellular | 1.1.1.38, 1.1.1.39, 1.1.1.40, 4.1.1.3 | malA | -
(S)-malate:NAD+ oxidoreductase (decarboxylating) | NAD(+) + (S)-malate ⇌ NADH(2-) + CO(2) + pyruvate | intracellular | 1.1.1.38, 1.1.1.39, 1.1.1.40, 4.1.1.3 | malA | -
pyruvate:thiamin diphosphate acetaldehydetransferase (decarboxylating) | H(+) + H(+) + pyruvate + Thiamine diphosphate ⇌ CO(2) + 2-Hydroxyethyl-ThPP | intracellular | 1.2.4.1, 2.2.1.6, 4.1.1.1 | pdhB or pdhA or pdhC or lpd | -
R03270 | H(+) + [Dihydrolipoyllysine-residue acetyltransferase] S-acetyldihydrolipoyllysine + Thiamine diphosphate ⇌ 2-Hydroxyethyl-ThPP + Enzyme N6-(lipoyl)lysine | intracellular | 1.2.4.1 | pdhB or pdhA or pdhC or lpd | -
enzyme N6-(dihydrolipoyl)lysine:NAD+ oxidoreductase | H(+) + NADH(2-) + Enzyme N6-(lipoyl)lysine ⇌ dihydrolipoylprotein + NAD(+) | intracellular | 1.8.1.4 | lpd or odhB or ogdh or bkdB or bkdC or bkdA or pdhB or pdhC or pdhA | -
acetyl-CoA:enzyme N6-(dihydrolipoyl)lysine S-acetyltransferase | dihydrolipoylprotein + acetyl-CoA(4-) ⇌ CoA + [Dihydrolipoyllysine-residue acetyltransferase] S-acetyldihydrolipoyllysine | intracellular | 2.3.1.12 | pdhC or pdhB or lpd or pdhA | -
Acetaldehyde:NAD+ oxidoreductase | H2O + acetaldehyde + NAD(+) ⇌ 2 H(+) + NADH(2-) + acetate | intracellular | 1.17.1.4, 1.2.1.18, 1.2.1.19, 1.2.1.21, 1.2.1.22, 1.2.1.24, 1.2.1.28, 1.2.1.3, 1.2.1.31, 1.2.1.32, 1.2.1.36, 1.2.1.39, 1.2.1.41, 1.2.1.46, 1.2.1.47, 1.2.1.48, 1.2.1.5, 1.2.1.69, 1.2.1.8, 1.5.1.12 | DDB_G0276821 or DDB_G0290535 | -
Acetyl-CoA hydrolase | H2O + acetyl-CoA(4-) ⇌ H(+) + CoA + acetate | intracellular | 3.1.2.1 | DDB_G0287519 | -
ATP:acetate adenylyltransferase | H(+) + acetate + ATP ⇌ diphosphate(3-) + acetyl AMP | intracellular | 6.2.1.1 | DDB_G0276321 or DDB_G0276337 or acsA | -
acetyl adenylate:CoA acetyltransferase | H(+) + AMP + acetyl-CoA(4-) ⇌ CoA + acetyl AMP | intracellular | 6.2.1.1 | DDB_G0276321 or DDB_G0276337 or acsA | -
Acetaldehyde:NADP+ oxidoreductase | H2O + NADP(+) + acetaldehyde ⇌ 2 H(+) + acetate + NADPH | intracellular | 1.2.1.3, 1.2.1.4, 1.2.1.5 | DDB_G0276821 or DDB_G0290535 | -
Acetate:CoA ligase (ADP-forming) | CoA + acetate + ATP ⇌ acetyl-CoA(4-) + ADP + phosphate | intracellular | 6.2.1.13 | DDB_G0276321 or DDB_G0276337 or acsA | -
Acetyl-CoA:acetyl-CoA C-acetyltransferase | CoA + acetoacetyl-CoA(4-) ⇌ 2 acetyl-CoA(4-) | intracellular | 2.3.1.16, 2.3.1.9 | DDB_G0271544 | -
Acetyl-CoA:carbon-dioxide ligase (ADP-forming) | H(+) + malonyl-CoA(5-) + ADP + phosphate ⇌ acetyl-CoA(4-) + ATP + bicarbonate | intracellular | 6.4.1.2 | accA | -
Acetyl-CoA:formate C-acetyltransferase | CoA + pyruvate ⇌ acetyl-CoA(4-) + formate | intracellular | 1.97.1.4, 2.3.1.54 | pdhB or pdhC or lpd or pdhA | -
pyruvate:ferredoxin 2-oxidoreductase (CoA-acetylating) | H(+) + CO(2) + reduced ferredoxin + acetyl-CoA(4-) ⇌ CoA + oxidized ferredoxin + pyruvate | intracellular | 1.2.7.-, 1.2.7.1 | pdhB or pdhC or lpd or pdhA | -
ATP:pyruvate 2-O-phosphotransferase | pyruvate + ATP ⇌ H(+) + ADP + phosphoenolpyruvate | intracellular | 2.7.1.40 | pyk or ndkC-1 or ndkC-2 or ndkM or DDB_G0292928 | -
GTP:oxaloacetate carboxy-lyase (adding GTP;phosphoenolpyruvate-forming) | H(+) + oxaloacetate + GTP ⇌ CO(2) + GDP(2-) + phosphoenolpyruvate | intracellular | 4.1.1.32 | DDB_G0271904 or pckA or DDB_G0287723 | -
ITP:oxaloacetate carboxy-lyase (adding ITP; phosphoenolpyruvate-forming) | H(+) + CO(2) + phosphoenolpyruvate + IDP ⇌ ITP(3-) + oxaloacetate | intracellular | 4.1.1.32, 4.1.1.49 | DDB_G0271904 or pckA or DDB_G0287723 | -
ATP:oxaloacetate carboxy-lyase (transphosphorylating;phosphoenolpyruvate-forming) | CO(2) + ADP + phosphoenolpyruvate ⇌ ATP + oxaloacetate | intracellular | 4.1.1.49 | pckA or DDB_G0271904 or DDB_G0287723 | -
phosphate:oxaloacetate carboxy-lyase (adding phosphate;phosphoenolpyruvate-forming) | H(+) + oxaloacetate + phosphate ⇌ CO(2) + H2O + phosphoenolpyruvate | intracellular | 4.1.1.31 | DDB_G0287723 or pckA or DDB_G0271904 | -
NTP:pyruvate O2-phosphotransferase | pyruvate + ribonucleoside triphosphate ⇌ ribonucleoside diphosphate + phosphoenolpyruvate | intracellular | 2.7.1.40 | pyk | -
ATP:pyruvate,water phosphotransferase | H2O + pyruvate + ATP ⇌ 2 H(+) + AMP + phosphoenolpyruvate + phosphate | intracellular | 2.7.9.2 | pyk | -
(R)-Lactate:ferricytochrome-c 2-oxidoreductase | 2 H(+) + pyruvate + 2 ferrocytochrome c ⇌ 2 ferricytochrome c + (R)-lactate | intracellular | 1.1.2.4 | DDB_G0270806 | -
(R)-S-Lactoylglutathione hydrolase | H(+) + (R)-lactate + glutathione ⇌ (R)-S-lactoylglutathionate(1-) + H2O | intracellular | 3.1.2.6 | gloB1 | -
(R)-S-Lactoylglutathione methylglyoxal-lyase (isomerizing) | methylglyoxal + glutathione ⇌ (R)-S-lactoylglutathionate(1-) | intracellular | 4.4.1.5 | gloA | -

Genes: DDB_G0276821, DDB_G0290535, pdhB, pdhA, pdhC, lpd, pyk, ndkC-1, ndkC-2, ndkM, DDB_G0292928, odhB, ogdh, bkdB, bkdC, bkdA, DDB_G0271904, pckA, DDB_G0287723, sdhB, sdhC, sdhD, sdhA, fumH, mdhC, mdhA, mdhB, DDB_G0271544, gloA, DDB_G0270806, gloB1, malA, DDB_G0276321, DDB_G0276337, acsA, DDB_G0287519, accA

Subsystem: Pyruvate metabolism